UDP-D-apiose biosynthesis

Organism: Sorghum bicolor
Source: Plant Reactome R-SBI-5654894; GO: UDP-D-apiose biosynthetic process (GO:0033352)

Inferred computationally, by protein orthology, from the curated rice pathway; names of forms and residue numbers follow that pathway's proteins.

Part of: Carbohydrate metabolism

Steps:

Step 1: UDP-?-D-glucuronate [cytosol]->UDP-alpha-D-apiose [cytosol]
UDP-?-D-glucuronate + H+ → UDP-alpha-D-apiose + CO2
Takes place in: cytosol
Catalyst: LOC8074130, catalytic activity
Where:
  UDP-?-D-glucuronate = UDP-alpha-D-glucuronate(3-)

Participating genes (1): LOC8074130